Organism: Piptocephalis cylindrospora. Proteins placed by automatic annotation (unreviewed entries).

Other members. Genes: BJ684DRAFT_10921 (A0A4P9Y217)

Pathway: IMP biosynthesis via salvage pathway (purine metabolism) in Piptocephalis cylindrospora.
